Organism: Corythaixoides concolor. Proteins placed by automatic annotation (unreviewed entries).

Sub-pathway: CTP from UDP
Step 2 of 2: CTP synthase (glutamine hydrolyzing) (EC 6.3.4.2). Genes: Ctps1 (CORCON_R12839, A0A7L0FEW2), Ctps2 (CORCON_R14387, A0A7L0FIK8)
  UTP + L-glutamine + ATP + H2O = CTP + L-glutamate + ADP + phosphate + 2 H(+) [RHEA:26426]

Pathway: CTP biosynthesis via de novo pathway (pyrimidine metabolism) in Corythaixoides concolor.
